Tetrahydrofolate interconversion in Microbulbifer yueqingensis

Class: One-carbon metabolism. Proteins placed by automatic annotation (unreviewed entries).

Member: glycine hydroxymethyltransferase (EC 2.1.2.1). Genes: glyA (SAMN05216212_1295, A0A1G8XZ16)
  (6R)-5,10-methylene-5,6,7,8-tetrahydrofolate + glycine + H2O = (6S)-5,6,7,8-tetrahydrofolate + L-serine [RHEA:15481]
Member: methylenetetrahydrofolate reductase (NADH) (EC 1.5.1.54); methylenetetrahydrofolate reductase [NAD(P)H] (EC 1.5.1.20). Genes: SAMN05216212_2851 (A0A1G9DKX8)
  (6S)-5-methyl-5,6,7,8-tetrahydrofolate + NAD(+) = (6R)-5,10-methylene-5,6,7,8-tetrahydrofolate + NADH + H(+) [RHEA:19821]
Member: methenyltetrahydrofolate cyclohydrolase (EC 3.5.4.9); methylenetetrahydrofolate dehydrogenase (NADP(+)) (EC 1.5.1.5). Genes: folD (SAMN05216212_1926, A0A1G9AB04)
  (6R)-5,10-methenyltetrahydrofolate + H2O = (6R)-10-formyltetrahydrofolate + H(+) [RHEA:23700]
  (6R)-5,10-methylene-5,6,7,8-tetrahydrofolate + NADP(+) = (6R)-5,10-methenyltetrahydrofolate + NADPH [RHEA:22812]
